FMN biosynthesis in Echeneis naucrates

Class: Cofactor biosynthesis. Proteins placed by automatic annotation (unreviewed entries).

Sub-pathway: FMN from riboflavin (ATP route)
Step 1 of 1: riboflavin kinase (EC 2.7.1.26). Genes: rfk (A0A665SZ59)
  riboflavin + ATP = FMN + ADP + H(+) [RHEA:14357]
